A KEGG organism pathway
Organism: Uloborus diversus (Eukaryotes > Animals > other Arthropods > Chelicerates)
Derived from the reference map by orthology, which does not show that the pathway is active here.
Only part of this genome's gene assignments is listed here.

[Reaction sequence 1 (genes listed for only part of it)]
1. Keratan sulfate => (Gal)2 (GlcNAc)2 (S)3. Reaction R07805.
2. (Gal)2 (GlcNAc)2 (S)3 => (Gal)2 (GlcNAc)2 (S)2. G01945 + H2O <=> G01977 + Sulfate (R07806, EC 3.1.6.4). Catalysed by N-acetylgalactosamine-6-sulfatase: 129223889.
3. (Gal)2 (GlcNAc)2 (S)2 => (Gal)1 (GlcNAc)2 (S)2. G01977 + H2O <=> G13073 + D-Galactose (R07807, EC 3.2.1.23). Catalysed by beta-galactosidase: 129227244.
4. (Gal)1 (GlcNAc)2 (S)2 => (Gal)1 (GlcNAc)2 (S)1. G13073 + H2O <=> G13074 + Sulfate (R07808, EC 3.1.6.14). Catalysed by N-acetylglucosamine-6-sulfatase: 129220926.
5. (Gal)1 (GlcNAc)2 (S)1 => (Gal)1 (GlcNAc)1 (S)1. G13074 + H2O <=> G01391 + N-Acetyl-D-glucosamine (R07809, EC 3.2.1.52). Catalysed by hexosaminidase: 129217176, 129223778, 129224592.
  Alternative to steps 4-5: (Gal)1 (GlcNAc)2 (S)2 => (Gal)1 (GlcNAc)1 (S)1. G13073 + H2O <=> G01391 + N-Acetyl-D-glucosamine 6-sulfate (R07810, EC 3.2.1.52). Catalysed by hexosaminidase: 129217176, 129223778, 129224592.

[Reaction sequence 2 (genes listed for only part of it)]
1. Heparan sulfate <=> (GlcA)2 (GlcN)1 (GlcNAc)1 (LIdoA)1 (S)4. Reaction R07811.
2. (GlcA)2 (GlcN)1 (GlcNAc)1 (LIdoA)1 (S)4 => (GlcA)2 (GlcN)1 (GlcNAc)1 (LIdoA)1 (S)3. G13034 + H2O <=> G13035 + Sulfate (R07812, EC 3.1.6.13). Catalysed by iduronate 2-sulfatase: 129217078, Ids (129217079).
3. (GlcA)2 (GlcN)1 (GlcNAc)1 (LIdoA)1 (S)3 => (GlcA)2 (GlcN)1 (GlcNAc)1 (S)3. G13035 + H2O <=> G13036 + L-Iduronic acid (R07813, EC 3.2.1.76). Catalysed by L-iduronidase: 129219182.
4. (GlcA)2 (GlcN)1 (GlcNAc)1 (S)3 => (GlcA)2 (GlcN)1 (GlcNAc)1 (S)2. G13036 + H2O <=> G13037 + Sulfate (R07814, EC 3.10.1.1). Catalysed by N-sulfoglucosamine sulfohydrolase: Sgsh (129220542).
5. (GlcA)2 (GlcN)1 (GlcNAc)1 (S)2 => (GlcA)2 (GlcNAc)2 (S)2. Acetyl-CoA + G13037 <=> CoA + G13038 (R07815, EC 2.3.1.78). Catalysed by heparan-alpha-glucosaminide N-acetyltransferase: 129229331, 129229645.
6. (GlcA)2 (GlcNAc)2 (S)2 => (GlcA)2 (GlcNAc)1 (S)2. G13038 + H2O <=> G13039 + N-Acetyl-D-glucosamine (R07816, EC 3.2.1.50). Catalysed by alpha-N-acetylglucosaminidase: Naglu (129218278).
7. (GlcA)2 (GlcNAc)1 (S)2 => (GlcA)2 (GlcNAc)1 (S)1. Reaction R07817.
8. (GlcA)2 (GlcNAc)1 (S)1 => (GlcA)1 (GlcNAc)1 (S)1. G13040 + H2O <=> G09660 + D-Glucuronate (R07818, EC 3.2.1.31). Catalysed by beta-glucuronidase: 129217345, 129227894.
9. (GlcA)1 (GlcNAc)1 (S)1 => (GlcA)1 (GlcNAc)1. G09660 + H2O <=> G02632 + Sulfate (R07819, EC 3.1.6.14). Catalysed by N-acetylglucosamine-6-sulfatase: 129220926.

[Reaction sequence 3 (genes listed for only part of it)]
1. Dermatan sulfate => (GalNAc)2 (GlcA)1 (LIdoA)1 (S)3. Reaction R07820.
2. (GalNAc)2 (GlcA)1 (LIdoA)1 (S)3 => (GalNAc)2 (GlcA)1 (LIdoA)1 (S)2. G13041 + H2O <=> G13042 + Sulfate (R07821, EC 3.1.6.13). Catalysed by iduronate 2-sulfatase: 129217078, Ids.
3. (GalNAc)2 (GlcA)1 (LIdoA)1 (S)2 => (GalNAc)2 (GlcA)1 (S)2. G13042 + H2O <=> G12336 + L-Iduronic acid (R07822, EC 3.2.1.76). Catalysed by L-iduronidase: 129219182.
4. (GalNAc)2 (GlcA)1 (S)2 => (GalNAc)2 (GlcA)1 (S)1. G12336 + H2O <=> G13043 + Sulfate (R07823, EC 3.1.6.12). Catalysed by arylsulfatase B: 129218517, 129222738, 129231090, 129231306, 129231346, 129231370, 129231382.
5. (GalNAc)2 (GlcA)1 (S)1 => DWA-2. Reaction R07824.

[Further reactions]
  (GlcA)2 (GlcNAc)2 => (GlcA)1 (GlcNAc)2. G00526 + H2O <=> G00711 + D-Glucuronate (R10830, EC 3.2.1.31). Catalysed by beta-glucuronidase: 129217345, 129227894.

Name of this pathway: Glycosaminoglycan degradation - Uloborus diversus
KEGG pathway udv00531
Class: Metabolism > Glycan biosynthesis and metabolism

[Modules complete in this genome]
  Keratan sulfate degradation (M00079)
